Organism: Entomobacter blattae. Proteins placed by automatic annotation (unreviewed entries).

Sub-pathway: (S)-allantoin from urate
Step 3 of 3: 2-oxo-4-hydroxy-4-carboxy-5-ureidoimidazoline decarboxylase (EC 4.1.1.97); hydroxyisourate hydrolase (EC 3.5.2.17). Genes: JGUZn3_21370 (A0A7H1NU80)
  5-hydroxy-2-oxo-4-ureido-2,5-dihydro-1H-imidazole-5-carboxylate + H(+) = (S)-allantoin + CO2 [RHEA:26301]
  5-hydroxyisourate + H2O = 5-hydroxy-2-oxo-4-ureido-2,5-dihydro-1H-imidazole-5-carboxylate + H(+) [RHEA:23736]

Pathway: urate degradation (purine metabolism) in Entomobacter blattae.
